A KEGG organism pathway
Organism: Shouchella lehensis (Prokaryotes > Bacteria > Bacilli > Shouchella)
Derived from the reference map by orthology, which does not show that the pathway is active here.

[Reactions]
* 3-Oxopropanoate => Acetyl-CoA. 3-Oxopropanoate + CoA + NAD+ <=> Acetyl-CoA + CO2 + NADH + H+ (R00705, EC 1.2.1.18, 1.2.1.27). Catalysed by malonate-semialdehyde dehydrogenase (acetylating) / methylmalonate-semialdehyde dehydrogenase: BleG1_1641, BleG1_0254.
* 3-Oxopropanoate => Acetyl-CoA. 3-Oxopropanoate + CoA + NADP+ <=> Acetyl-CoA + CO2 + NADPH + H+ (R00706, EC 1.2.1.18). Catalysed by malonate-semialdehyde dehydrogenase (acetylating) / methylmalonate-semialdehyde dehydrogenase: BleG1_1641, BleG1_0254.
* Propanoyl-CoA => (S)-Methylmalonyl-CoA. ATP + Propanoyl-CoA + HCO3- <=> ADP + Orthophosphate + (S)-Methylmalonyl-CoA (R01859, EC 6.4.1.3). Catalysed by propionyl-CoA carboxylase beta subunit: BleG1_2571.
* (S)-Methylmalonyl-CoA <=> (R)-Methylmalonyl-CoA. (R)-Methylmalonyl-CoA <=> (S)-Methylmalonyl-CoA (R02765, EC 5.1.99.1). Catalysed by methylmalonyl-CoA/ethylmalonyl-CoA epimerase: BleG1_1562.
* 2-Methylcitrate => (Z)-But-2-ene-1,2,3-tricarboxylate. 2-Methylcitrate <=> (Z)-But-2-ene-1,2,3-tricarboxylate + H2O (R04424, EC 4.2.1.79). Catalysed by 2-methylcitrate dehydratase: BleG1_1638.
* (2S,3R)-3-Hydroxybutane-1,2,3-tricarboxylate <=> Succinate. (2S,3R)-3-Hydroxybutane-1,2,3-tricarboxylate <=> Pyruvate + Succinate (R00409, EC 4.1.3.30). Catalysed by methylisocitrate lyase: BleG1_1639.
* Propanoyl-CoA <=> Propionyladenylate. Propionyladenylate + CoA <=> AMP + Propanoyl-CoA (R00926, EC 6.2.1.1). Catalysed by acetyl-CoA synthetase: BleG1_2751, BleG1_0916.
* Propionyladenylate <=> Propanoate. ATP + Propanoate <=> Diphosphate + Propionyladenylate (R01354, EC 6.2.1.1). Catalysed by acetyl-CoA synthetase: BleG1_2751, BleG1_0916.
* Propanoyl phosphate <=> Propanoyl-CoA. Propanoyl-CoA + Orthophosphate <=> Propanoyl phosphate + CoA (R00921, EC 2.3.1.8). Catalysed by phosphate acetyltransferase: BleG1_3770.
* Thiamin diphosphate + 2-Oxobutanoate => 2-(alpha-Hydroxypropyl)thiamine diphosphate. 2-Oxobutanoate + Thiamin diphosphate <=> 2-(alpha-Hydroxypropyl)thiamine diphosphate + CO2 (R10996, EC 1.2.4.4). Catalysed by 2-oxoisovalerate dehydrogenase E1 component subunit alpha: BleG1_2430; 2-oxoisovalerate dehydrogenase E1 component subunit beta: BleG1_2429.
* 2-(alpha-Hydroxypropyl)thiamine diphosphate + Enzyme N6-(lipoyl)lysine <=> Enzyme N6-(S-propyldihydrolipoyl)lysine + Thiamin diphosphate (R10997, EC 1.2.4.4). Catalysed by 2-oxoisovalerate dehydrogenase E1 component subunit alpha: BleG1_2430; 2-oxoisovalerate dehydrogenase E1 component subunit beta: BleG1_2429.
* Enzyme N6-(S-propyldihydrolipoyl)lysine => Enzyme N6-(dihydrolipoyl)lysine + Propanoyl-CoA. Propanoyl-CoA + Enzyme N6-(dihydrolipoyl)lysine <=> CoA + Enzyme N6-(S-propyldihydrolipoyl)lysine (R10998, EC 2.3.1.168). Catalysed by 2-oxoisovalerate dehydrogenase E2 component (dihydrolipoyl transacylase): BleG1_2428.
* Enzyme N6-(dihydrolipoyl)lysine => Enzyme N6-(lipoyl)lysine. Enzyme N6-(dihydrolipoyl)lysine + NAD+ <=> Enzyme N6-(lipoyl)lysine + NADH + H+ (R07618, EC 1.8.1.4). Catalysed by dihydrolipoyl dehydrogenase: BleG1_2399, BleG1_2431.
* Propanoate <=> Propanoyl phosphate. ATP + Propanoate <=> ADP + Propanoyl phosphate (R01353, EC 2.7.2.1). Catalysed by acetate kinase: BleG1_2733.
* Propenoyl-CoA => Propanoyl-CoA. Propanoyl-CoA + NADP+ <=> Propenoyl-CoA + NADPH + H+ (R00919, EC 1.3.1.-). Catalysed by acrylyl-CoA reductase (NADPH): BleG1_0332, BleG1_0100.
* beta-Alanine <=> 3-Oxopropanoate. beta-Alanine + 2-Oxoglutarate <=> 3-Oxopropanoate + L-Glutamate (R00908, EC 2.6.1.19). Catalysed by 4-aminobutyrate aminotransferase: BleG1_2982.
* Acetyl-CoA => Malonyl-CoA. ATP + Acetyl-CoA + HCO3- <=> ADP + Orthophosphate + Malonyl-CoA (R00742, EC 6.4.1.2). Catalysed by acetyl-CoA carboxylase, biotin carboxylase subunit: BleG1_2447, BleG1_1321; acetyl-CoA carboxylase carboxyl transferase subunit alpha: BleG1_2713; acetyl-CoA carboxylase carboxyl transferase subunit beta: BleG1_2714; acetyl-CoA carboxylase biotin carboxyl carrier protein: BleG1_2448, BleG1_1322.
* (S)-Methylmalonate semialdehyde => Propanoyl-CoA. (S)-Methylmalonate semialdehyde + CoA + NAD+ <=> Propanoyl-CoA + CO2 + NADH + H+ (R00935, EC 1.2.1.27). Catalysed by malonate-semialdehyde dehydrogenase (acetylating) / methylmalonate-semialdehyde dehydrogenase: BleG1_1641, BleG1_0254.
* Succinate <=> Succinyl-CoA. ATP + Succinate + CoA <=> ADP + Orthophosphate + Succinyl-CoA (R00405, EC 6.2.1.5). Catalysed by succinyl-CoA synthetase alpha subunit: BleG1_2267; succinyl-CoA synthetase beta subunit: BleG1_2268.
* Glycerone phosphate => Methylglyoxal. Glycerone phosphate <=> Methylglyoxal + Orthophosphate (R01016, EC 4.2.3.3). Catalysed by methylglyoxal synthase: BleG1_2006.
* Hydroxyacetone => Propane-1,2-diol. Propane-1,2-diol + NAD+ <=> Hydroxyacetone + NADH + H+ (R10717, EC 1.1.1.6). Catalysed by glycerol dehydrogenase: BleG1_0393.
* (S)-Lactaldehyde <=> Methylglyoxal. (S)-Lactaldehyde + NAD+ <=> Methylglyoxal + NADH + H+ (R10715, EC 1.1.1.6). Catalysed by glycerol dehydrogenase: BleG1_0393.

The pathway described above: Propanoate metabolism - Shouchella lehensis
KEGG pathway ble00640
Class: Metabolism > Carbohydrate metabolism

[Modules complete in this genome]
* Methylcitrate cycle (M00982)
